GMP biosynthesis in Coprococcus hominis (ex Arizal et al. 2022)

Class: Purine metabolism. Proteins placed by automatic annotation (unreviewed entries).

Sub-pathway: GMP from XMP (L-Gln route)
Step 1 of 1: GMP synthase (glutamine-hydrolyzing) (EC 6.3.5.2). Genes: guaA (H9Q76_12370, A0A7G9FLR0)
  XMP + L-glutamine + ATP + H2O = GMP + L-glutamate + AMP + diphosphate + 2 H(+) [RHEA:11680]
